Drug metabolism - cytochrome P450 in unclassified Lachnospiraceae (metagenomic species pangenome msp_0382)
Subsystem of Gut microbiome atlas model msp_0382, a genome-scale metabolic model of unclassified Lachnospiraceae (metagenomic species pangenome msp_0382). It holds 3 reactions.
The model file names no subsystems; reactions are grouped by the subsystem or pathway that their identifiers have in BiGG, VMH, KEGG or MetaCyc, so a group may be only a fragment of its pathway.

- NADH + H+ + Aldophosphamide <=> NAD + Alcophosphamide in the cytosol. alcophosphamide:NAD+ oxidoreductase (EC 1.1.1.1), no gene assigned.
- NADH + H+ + 3-Carbamoyl-2-phenylpropionaldehyde => NAD + 2-Phenyl-1,3-propanediol monocarbamate in the cytosol. 2-phenyl-1,3-propanediol monocarbamate:NAD+ oxidoreductase (EC 1.1.1.1), no gene assigned.
- NADH + H+ + 5-Phenyl-1,3-oxazinane-2,4-dione => NAD + 4-Hydroxy-5-phenyltetrahydro-1,3-oxazin-2-one in the cytosol. 4-hydroxy-5-phenyltetrahydro-1,3-oxazin-2-one:NAD+ oxidoreductase (EC 1.1.1.1), no gene assigned.